Tight junction - Nothoprocta perdicaria (Chilean tinamou)
KEGG pathway npd04530
Organism: Nothoprocta perdicaria (Chilean tinamou) (Eukaryotes > Animals > Birds > Palaeognathae)
The steps and any description are KEGG's general ones. This genome's genes are matched to them by orthology.
Class: Cellular Processes > Cellular community - eukaryotes

## Interactions and regulation (reference wiring, genes placed by orthology)
CDC42 activates PARD6A/PARD6G/PARD6B.
PARD6A/PARD6G/PARD6B binds PALS1 and PRKCI/PRKCZ.
PRKCI/PRKCZ binds AMOT/AMOTL2/AMOTL1.
PRKCI/PRKCZ activates PARD3 and LLGL2/LLGL1 by phosphorylation.
AMOT/AMOTL2/AMOTL1 inhibits ARHGAP17.
ARHGAP17 inhibits CDC42 and RAC1.
PARD3 inhibits TIAM1.
TIAM1 activates RAC1.
LLGL2/LLGL1 binds DLG1 and SCRIB.
PALS1 binds MPP4, PATJ and MPDZ.
PATJ binds AMOT/AMOTL2/AMOTL1.
MPDZ binds AMOT/AMOTL2/AMOTL1.
PPP2CA group (PPP2CA, PPP2CB, PPP2R2C, PPP2R2D, PPP2R2A, PPP2R2B) inhibits PRKCI/PRKCZ by dephosphorylation.
NF2/112945419 [NF2] inhibits AMOT/AMOTL2/AMOTL1.
CLDN2 group (CLDN2, CLDN18, CLDN5, CLDN12, CLDN25, CLDN10, CLDN20, CLDN1, CLDN11, CLDN16, CLDN23, CLDN34, CLDN19, CLDN14, 112942666 [CLDN], 112942667 [CLDN], 112942687 [CLDN], 112944886 [CLDN], 112956672 [CLDN], 112956702 [CLDN], 112956726 [CLDN], 112957431 [CLDN]) binds CLDN2 group.
CLDN2 group binds TJP3, PARD3 and TJP1.
TJP3 binds PATJ.
TJP1 binds TJAP1.
TJAP1 binds DLG3.
TJP1 binds CGN and CGNL1.
CGN activates GATA4.
CGN inhibits ARHGEF2.
ARHGEF2 activates RHOA.
RHOA activates GATA4.
GATA4 induces expression of CLDN2 group.
CGNL1 inhibits ARHGEF2.
OCLN binds OCLN.
OCLN binds PARD3 and TJP1.
F11R/JAM2/JAM3 binds F11R/JAM2/JAM3.
F11R/JAM2/JAM3 binds PARD3 and TJP1.
POPDC1 binds POPDC1.
POPDC1 binds TJP1.
NEDD4/NEDD4L ubiquitinates DLG3.
MARVELD3/112943413 [MARVELD3] binds MARVELD3/112943413 [MARVELD3].
MARVELD3/112943413 [MARVELD3] inhibits MAP3K1.
MAP3K1 activates MAPK10/MAPK9/MAPK8 by phosphorylation.
MAPK10/MAPK9/MAPK8 activates JUN by phosphorylation.
TJP1 inhibits YBX3.
CFTR binds TJP1 and NHERF1.
NHERF1 binds EZR/RDX/MSN.
EZR/RDX/MSN binds ACTG1/ACTB/112950999 [ACTB_G1].
HSPA4 inhibits TJP1.
The complex of CDK4 + YBX3 binds CDK4.
The complex of CDK4 + YBX3 activates CCND1.
The complex of CDK4 + YBX3 induces expression of PCNA.
The complex of CDK4 + YBX3 represses expression of ERBB2 and RUNX1.
Calcium cation activates MAP3K5.
MAPK10/MAPK9/MAPK8 activates SRC.
SRC activates TJP1 and OCLN by phosphorylation.
PRKCE activates EZR/RDX/MSN by phosphorylation.
TJP1 binds CTTN/112953974 [CTTN].
CGN binds ARHGEF18.
ARHGEF18 activates RHOA.
ARHGEF18 binds PATJ.
RHOA activates ROCK1/ROCK2.
ROCK1/ROCK2 activates MYL2.
CTTN/112953974 [CTTN] binds ACTR2 group (ACTR2, ACTR3, ACTR3B, ARPC5, ARPC5L, ARPC3, ARPC1A, ARPC1B, ARPC2), ACTG1/ACTB/112950999 [ACTB_G1] and WHAMM.
PPP2CA group inhibits OCLN by dephosphorylation.
The complex of ACTR2 group + ACTG1/ACTB/112950999 [ACTB_G1] + WHAMM binds ACTR2 group.
PARD3 activates PATJ.
RAB13 inhibits PRKACB.
IGSF5 binds IGSF5.
IGSF5 binds MAGI1.
MAGI1 binds SYNPO and ACTN1/ACTN4.
ACTN1/ACTN4 binds MICALL2.
MICALL2 binds RAB8A/RAB8B and RAB13.
PRKCI/PRKCZ inhibits EPB41L4B by phosphorylation.
PRKCI/PRKCZ binds PARD6A/PARD6G/PARD6B.
PRKCI/PRKCZ activates STK11 by phosphorylation.
EPB41L4B activates ARHGEF18.
STK11 activates PRKAA2 group (PRKAA2, PRKAA1, PRKAB1, PRKAB2, PRKAG3, PRKAG1, PRKAG2) by phosphorylation.
STK11 activates ARHGEF18.
PRKAA2 group indirectly activates MYL2 by phosphorylation.
MYL2 activates MYH10 group (MYH10, MYH9, MYH11, MYL9, 112944052 [MYL12]).
ACTG1/ACTB/112950999 [ACTB_G1] binds SYNPO and ACTN1/ACTN4.
MARVELD2/112949095 [MARVELD2] binds MARVELD2/112949095 [MARVELD2].
MARVELD2/112949095 [MARVELD2] binds TJP1 and TUBA8 group (TUBA8, 112947853 [TUBA], 112951603 [TUBA], 112951604 [TUBA], 112952427 [TUBA], 112954233 [TUBA], 112954234 [TUBA], 112959211 [TUBA]).
TUBA8 group activates CDC42.
CDC42 activates WHAMM.
WHAMM binds ACTR2 group and ACTG1/ACTB/112950999 [ACTB_G1].
ACTR2 group binds ACTG1/ACTB/112950999 [ACTB_G1].
TJP1 binds TUBA8 group.
F11R binds F11R.
F11R binds AFDN.
AFDN binds TJP1/TJP2 and RAP1A.
RAP1A indirectly activates ITGB1.
TJP1/TJP2 binds RAPGEF2.
RAPGEF2 activates RAP2C.
RAP2C inhibits RHOA.
F11R binds RAPGEF6 and TJP1/TJP2.
RAPGEF6 activates RAP1A.

## Genes
CDK4 (112952245): cyclin-dependent kinase 4 [K02089; EC 2.7.11.22]
PARD3 (112955452): partitioning defective 3 homolog [K04237]
PRKACB (112946238): cAMP-dependent protein kinase catalytic subunit beta isoform X1 [K04345; EC 2.7.11.11]
RAP1A (112944571): ras-related protein Rap-1A [K04353]
PPP2R2C (112942999): protein phosphatase 2, regulatory subunit B, gamma [K04354]
PPP2R2D (112944711): serine/threonine-protein phosphatase 2A 55 kDa regulatory subunit B delta isoform [K04354]
PPP2R2A (112950678): serine/threonine-protein phosphatase 2A 55 kDa regulatory subunit B alpha isoform isoform X1 [K04354]
PPP2R2B (112953161): serine/threonine-protein phosphatase 2A 55 kDa regulatory subunit B beta isoform isoform X1 [K04354]
PPP2CA (112952396): serine/threonine-protein phosphatase 2A catalytic subunit alpha isoform [K04382; EC 3.1.3.16]
PPP2CB (112953464): serine/threonine-protein phosphatase 2A catalytic subunit beta isoform [K04382; EC 3.1.3.16]
RAC1 (112959749): ras-related C3 botulinum toxin substrate 1 isoform X1 [K04392]
CDC42 (112957357): cell division control protein 42 homolog isoform X1 [K04393]
MAP3K1 (112945646): mitogen-activated protein kinase kinase kinase 1 [K04416; EC 2.7.11.25]
MAP3K5 (112954904): mitogen-activated protein kinase kinase kinase 5 isoform X1 [K04426; EC 2.7.11.25]
MAPK10 (112948967): mitogen-activated protein kinase 10 isoform X1 [K04440; EC 2.7.11.24]
MAPK9 (112954523): mitogen-activated protein kinase 9 isoform X1 [K04440; EC 2.7.11.24]
MAPK8 (112956827): mitogen-activated protein kinase 8 isoform X1 [K04440; EC 2.7.11.24]
JUN (112943557): transcription factor AP-1 [K04448]
CCND1 (112943487): G1/S-specific cyclin-D1 isoform X1 [K04503]
RHOA (112953407): transforming protein RhoA [K04513]
ROCK1 (112944131): rho-associated protein kinase 1 [K04514; EC 2.7.11.39]
PCNA (112950905): proliferating cell nuclear antigen [K04802]
CACNA1D (112953071): voltage-dependent L-type calcium channel subunit alpha-1D isoform X1 [K04851]
CFTR (112942325): cystic fibrosis transmembrane conductance regulator [K05031; EC 5.6.1.6]
ERBB2 (112949026): receptor tyrosine-protein kinase erbB-2 [K05083; EC 2.7.10.1]
MAGI1 (112958686): atrophin-1 interacting protein 3 (BAI1-associated protein 1) [K05631]
ACTG1 (112945270): actin, cytoplasmic 2 [K05692]
112950999: actin, cytoplasmic type 5 [K05692]
ACTB (112959944): actin, cytoplasmic 1 [K05692]
ACTN1 (112946380): alpha-actinin-1 isoform X1 [K05699]
ACTN4 (112955487): alpha-actinin-4 [K05699]
TJP1 (112958897): tight junction protein ZO-1 isoform X1 [K05701]
AFDN (112945714): afadin [K05702]
SRC (112949673): proto-oncogene tyrosine-protein kinase Src [K05704; EC 2.7.10.2]
ITGB1 (112955443): integrin beta-1 isoform X1 [K05719]
TIAM1 (112942676): T-lymphoma invasion and metastasis-inducing protein 1 isoform X1 [K05731]
ARPC5 (112951527): actin-related protein 2/3 complex subunit 5 [K05754]
ARPC5L (112956038): actin-related protein 2/3 complex subunit 5-like protein [K05754]
ARPC3 (112945887): actin-related protein 2/3 complex subunit 3 [K05756]
ARPC1A (112959877): actin-related protein 2/3 complex subunit 1A [K05757]
ARPC1B (112959950): actin-related protein 2/3 complex subunit 1B [K05757]
ARPC2 (112959545): actin-related protein 2/3 complex subunit 2 isoform X1 [K05758]
RDX (112943755): radixin isoform X1 [K05762]
MSN (112960407): moesin [K05763]
PRKCI (112952348): protein kinase C iota type isoform X1 [K06069; EC 2.7.11.13]
112942666: claudin-22-like [K06087]
112942667: LOW QUALITY PROTEIN: claudin-22-like [K06087]
112942687: claudin-8-like [K06087]
CLDN2 (112944529): claudin-2 [K06087]
CLDN18 (112944881): claudin-18 isoform X1 [K06087]
112944886: claudin-19-like [K06087]
CLDN5 (112945982): claudin-5 [K06087]
CLDN12 (112947402): claudin-12 [K06087]
CLDN25 (112948099): putative claudin-25 [K06087]
CLDN10 (112948238): claudin-10 isoform X1 [K06087]
CLDN20 (112951631): claudin-20 [K06087]
CLDN1 (112952479): claudin-1 [K06087]
CLDN11 (112952481): claudin-11 isoform X1 [K06087]
CLDN16 (112952556): claudin-16 [K06087]
CLDN23 (112953421): claudin-23 [K06087]
CLDN34 (112953967): claudin-34 [K06087]
112956672: LOW QUALITY PROTEIN: claudin-4-like [K06087]
112956702: claudin-4-like [K06087]
112956726: claudin-3-like [K06087]
CLDN19 (112957430): claudin-19 [K06087]
112957431: claudin-16-like [K06087]
CLDN14 (112959070): claudin-14 [K06087]
OCLN (112949077): occludin [K06088]
F11R (112955225): junctional adhesion molecule 1 [K06089]
PALS1 (112946388): MAGUK p55 subfamily member 5 isoform X1 [K06091]
PATJ (112948474): InaD-like protein [K06092]
PARD6A (112943224): partitioning defective 6 homolog alpha [K06093]
PARD6G (112943675): partitioning defective 6 homolog gamma [K06093]
PARD6B (112949689): partitioning defective 6 homolog beta [K06093]
LLGL2 (112953720): lethal(2) giant larvae protein [K06094]
LLGL1 (112959806): lethal(2) giant larvae protein [K06094]
MPDZ (112958802): multiple PDZ domain protein [K06095]
TJP3 (112952686): tight junction protein 3 [K06097]
TJP2 (112944390): tight junction protein 2 [K06098]
YBX3 (112955415): Y-box-binding protein 3 [K06099]
CGN (112954875): cingulin [K06102]
AMOTL2 (112946788): angiomotin like [K06104]
AMOTL1 (112958996): angiomotin like [K06104]
TJAP1 (112957559): tight junction protein 4 [K06105]
CTTN (112943473): cortactin [K06106]
112953974: cortactin [K06106]
RAB13 (112950593): ras-related protein Rab-13 [K06109]
JAM2 (112942686): junctional adhesion molecule 2 [K06735]
JAM3 (112947257): junctional adhesion molecule 3 [K06785]
IGSF5 (112959077): junctional adhesion molecule 4 [K06786]
PRKAA2 (112943469): 5'-AMP-activated protein kinase catalytic subunit alpha-2 [K07198; EC 2.7.11.31]
PRKAA1 (112946009): 5'-AMP-activated protein kinase catalytic subunit alpha-1 [K07198; EC 2.7.11.31]
PRKAB1 (112946045): 5'-AMP-activated protein kinase subunit beta-1 [K07199]
PRKAB2 (112951178): 5'-AMP-activated protein kinase subunit beta-2 isoform X1 [K07199]
PRKAG3 (112943480): 5'-AMP-activated protein kinase subunit gamma-3 isoform X1 [K07200]
PRKAG1 (112950296): 5'-AMP-activated protein kinase subunit gamma-1 [K07200]
PRKAG2 (112958102): 5'-AMP-activated protein kinase subunit gamma-2 [K07200]
STK11 (112946923): serine/threonine-protein kinase STK11 [K07298; EC 2.7.11.1]
112947853: tubulin alpha-5 chain-like [K07374]
112951603: tubulin alpha-3 chain [K07374]
112951604: tubulin alpha-3 chain-like isoform X1 [K07374]
112952427: tubulin alpha-3 chain [K07374]
112954233: tubulin alpha-1B chain [K07374]
112954234: tubulin alpha-1A chain [K07374]
TUBA8 (112958323): tubulin alpha-8 chain [K07374]
112959211: tubulin alpha-8 chain [K07374]
RAP2C (112946973): Ras-related protein Rap-2C [K07839]
RAB8A (112943927): ras-related protein Rab-8A [K07901]
RAB8B (112958548): ras-related protein Rab-8B isoform X1 [K07902]
EZR (112951661): ezrin isoform X1 [K08007]
RAPGEF2 (112949231): rap guanine nucleotide exchange factor 2 isoform X1 [K08018]
RAPGEF6 (112952415): Rap guanine nucleotide exchange factor 6 [K08020]
RUNX1 (112948161): runt-related transcription factor 1 isoform X1 [K08367]
GATA4 (112948550): transcription factor GATA-4 isoform X1 [K09183]
HSPA4 (112952512): heat shock 70 kDa protein 4 isoform X1 [K09489]
MYL2 (112949409): LOW QUALITY PROTEIN: myosin regulatory light chain 2, ventricular/cardiac muscle isoform [K10351]
MYH10 (112957701): myosin-10 [K10352]
MYH9 (112958415): myosin-9 [K10352]
MYH11 (112959853): myosin-11 isoform X1 [K10352]
NEDD4 (112952803): E3 ubiquitin-protein ligase NEDD4 isoform X1 [K10591; EC 2.3.2.26]
DLG1 (112947440): disks large homolog 1 isoform X1 [K12076]
MYL9 (112945688): myosin regulatory light polypeptide 9 [K12755]
112944052: myosin regulatory light chain 2, smooth muscle minor isoform [K12757]
ARHGEF2 (112953570): Rho guanine nucleotide exchange factor 2 [K12791]
NEDD4L (112950041): E3 ubiquitin-protein ligase NEDD4-like isoform X1 [K13305; EC 2.3.2.26]
NHERF1 (112953805): sodium/hydrogen exchange regulatory cofactor NHE-RF1 [K13365]
SCRIB (112953980): protein scribble [K16175]
112945419: merlin [K16684]
NF2 (112947972): merlin [K16684]
AMOT (112946968): angiomotin [K16819]
ACTR2 (112942908): actin-related protein 2 isoform X1 [K17260]
MARVELD2 (112943997): MARVEL domain-containing protein 2 [K17291]
112949095: MARVEL domain-containing protein 2-like [K17291]
ROCK2 (112945436): rho-associated protein kinase 2 isoform X1 [K17388; EC 2.7.11.39]
PRKCE (112953217): protein kinase C epsilon type isoform X1 [K18050; EC 2.7.11.13]
ACTR3 (112948584): actin-related protein 3 isoform X1 [K18584]
ACTR3B (112958114): actin-related protein 3B isoform X1 [K18584]
PRKCZ (112957501): protein kinase C zeta type isoform X1 [K18952; EC 2.7.11.13]
WHAMM (112952829): WASP homolog-associated protein with actin, membranes and microtubules [K20479]
ARHGAP17 (112959894): Rho GTPase-activating protein 17 [K20638]
ARHGEF18 (112943920): A-kinase anchor protein 18 [K21066]
MICALL2 (112960062): MICAL-like protein 2 [K21068]
DLG3 (112948658): disks large homolog 3 [K21098]
112943413: MARVEL domain-containing protein 3 [K21099]
MARVELD3 (112947518): MARVEL domain-containing protein 3 [K21099]
POPDC1 (112945112): blood vessel epicardial substance [K21108]
MPP4 (112955044): MAGUK p55 subfamily member 4 [K21109]
CGNL1 (112952804): cingulin-like protein 1 [K21110]
EPB41L4B (112949453): band 4.1-like protein 4B isoform X1 [K21111]
SYNPO (112954329): synaptopodin [K21112]
